Organism: Psychrosphaera saromensis. Proteins placed by automatic annotation (unreviewed entries).

Sub-pathway: L-histidine from 5-phospho-alpha-D-ribose 1-diphosphate
Step 1 of 9: ATP phosphoribosyltransferase (EC 2.4.2.17). Genes: hisG (BTO11_10205, A0A2S7UWV9)
  1-(5-phospho-beta-D-ribosyl)-ATP + diphosphate = 5-phospho-alpha-D-ribose 1-diphosphate + ATP [RHEA:18473]
Step 3 of 9: phosphoribosyl-AMP cyclohydrolase (EC 3.5.4.19); phosphoribosyl-ATP diphosphatase (EC 3.6.1.31). Genes: hisI (BTO11_07885, A0A2S7UUD1)
  1-(5-phospho-beta-D-ribosyl)-5'-AMP + H2O = 1-(5-phospho-beta-D-ribosyl)-5-[(5-phospho-beta-D-ribosylamino)methylideneamino]imidazole-4-carboxamide [RHEA:20049]
  1-(5-phospho-beta-D-ribosyl)-ATP + H2O = 1-(5-phospho-beta-D-ribosyl)-5'-AMP + diphosphate + H(+) [RHEA:22828]
Step 4 of 9: 1-(5-phosphoribosyl)-5-[(5-phosphoribosylamino)methylideneamino]imidazole-4-carboxamide isomerase (EC 5.3.1.16). Genes: hisA (BTO11_10180, A0A2S7UVK4)
  1-(5-phospho-beta-D-ribosyl)-5-[(5-phospho-beta-D-ribosylamino)methylideneamino]imidazole-4-carboxamide = 5-[(5-phospho-1-deoxy-D-ribulos-1-ylimino)methylamino]-1-(5-phospho-beta-D-ribosyl)imidazole-4-carboxamide [RHEA:15469]
Step 5 of 9: imidazole glycerol-phosphate synthase (EC 4.3.2.10). Genes: hisF (BTO11_14200, A0A2S7UXH0)
  5-[(5-phospho-1-deoxy-D-ribulos-1-ylimino)methylamino]-1-(5-phospho-beta-D-ribosyl)imidazole-4-carboxamide + L-glutamine = D-erythro-1-(imidazol-4-yl)glycerol 3-phosphate + 5-amino-1-(5-phospho-beta-D-ribosyl)imidazole-4-carboxamide + L-glutamate + H(+) [RHEA:24793]
Step 5 of 9: imidazole glycerol-phosphate synthase (EC 4.3.2.10); glutaminase (EC 3.5.1.2). Genes: hisH (BTO11_10185, A0A2S7UW64)
  5-[(5-phospho-1-deoxy-D-ribulos-1-ylimino)methylamino]-1-(5-phospho-beta-D-ribosyl)imidazole-4-carboxamide + L-glutamine = D-erythro-1-(imidazol-4-yl)glycerol 3-phosphate + 5-amino-1-(5-phospho-beta-D-ribosyl)imidazole-4-carboxamide + L-glutamate + H(+) [RHEA:24793]
  L-glutamine + H2O = L-glutamate + NH4(+) [RHEA:15889]
Step 6 of 9: imidazoleglycerol-phosphate dehydratase (EC 4.2.1.19); histidinol-phosphatase (EC 3.1.3.15). Genes: hisB (BTO11_10190, A0A2S7UW45)
  D-erythro-1-(imidazol-4-yl)glycerol 3-phosphate = 3-(imidazol-4-yl)-2-oxopropyl phosphate + H2O [RHEA:11040]
  L-histidinol phosphate + H2O = L-histidinol + phosphate [RHEA:14465]
Step 7 of 9: histidinol-phosphate transaminase (EC 2.6.1.9). Genes: hisC (BTO11_10195, A0A2S7UXJ8)
  L-histidinol phosphate + 2-oxoglutarate = 3-(imidazol-4-yl)-2-oxopropyl phosphate + L-glutamate [RHEA:23744]
Step 9 of 9: histidinol dehydrogenase (EC 1.1.1.23). Genes: hisD (BTO11_10200, A0A2S7UXJ4)
  L-histidinol + 2 NAD(+) + H2O = L-histidine + 2 NADH + 3 H(+) [RHEA:20641]

Pathway: L-histidine biosynthesis (amino-acid biosynthesis) in Psychrosphaera saromensis.
